Isopentenyl diphosphate biosynthesis via DXP pathway in Embleya scabrispora

Class: Isoprenoid biosynthesis. Proteins placed by automatic annotation (unreviewed entries).

Sub-pathway: isopentenyl diphosphate from 1-deoxy-D-xylulose 5-phosphate
Step 1 of 6: 1-deoxy-D-xylulose-5-phosphate reductoisomerase (EC 1.1.1.267). Genes: dxr (B4N89_21265, A0A1T3P2F3)
  2-C-methyl-D-erythritol 4-phosphate + NADP(+) = 1-deoxy-D-xylulose 5-phosphate + NADPH + H(+) [RHEA:13717]
Step 3 of 6: 4-(cytidine 5'-diphospho)-2-C-methyl-D-erythritol kinase (EC 2.7.1.148). Genes: ispE (B4N89_12140, A0A1T3NXQ0)
  4-CDP-2-C-methyl-D-erythritol + ATP = 4-CDP-2-C-methyl-D-erythritol 2-phosphate + ADP + H(+) [RHEA:18437]
Step 4 of 6: 2-C-methyl-D-erythritol 2,4-cyclodiphosphate synthase (EC 4.6.1.12). Genes: ispF (B4N89_12750, A0A1T3NXZ7)
  4-CDP-2-C-methyl-D-erythritol 2-phosphate = 2-C-methyl-D-erythritol 2,4-cyclic diphosphate + CMP [RHEA:23864]
Step 5 of 6: (E)-4-hydroxy-3-methylbut-2-enyl-diphosphate synthase (flavodoxin) (EC 1.17.7.3). Genes: ispG (B4N89_33030, A0A1T3NQP8), ispG (B4N89_21275, A0A1T3P215)
  (2E)-4-hydroxy-3-methylbut-2-enyl diphosphate + oxidized [flavodoxin] + H2O + 2 H(+) = 2-C-methyl-D-erythritol 2,4-cyclic diphosphate + reduced [flavodoxin] [RHEA:43604]
Step 6 of 6: 4-hydroxy-3-methylbut-2-enyl diphosphate reductase (EC 1.17.7.4). Genes: ispH (B4N89_18060, A0A1T3P0E6)
  isopentenyl diphosphate + 2 oxidized [2Fe-2S]-[ferredoxin] + H2O = (2E)-4-hydroxy-3-methylbut-2-enyl diphosphate + 2 reduced [2Fe-2S]-[ferredoxin] + 2 H(+) [RHEA:24488]
  dimethylallyl diphosphate + 2 oxidized [2Fe-2S]-[ferredoxin] + H2O = (2E)-4-hydroxy-3-methylbut-2-enyl diphosphate + 2 reduced [2Fe-2S]-[ferredoxin] + 2 H(+) [RHEA:24825]
